Hydrogen sulfide biosynthesis in Mesorhizobium prunaredense

Class: Sulfur metabolism. Proteins placed by automatic annotation (unreviewed entries).

Sub-pathway: sulfite from sulfate
Step 1 of 3: sulfate adenylyltransferase (EC 2.7.7.4). Genes: cysD (BQ8794_50212, A0A1R3VGY8)
  sulfate + ATP + H(+) = adenosine 5'-phosphosulfate + diphosphate [RHEA:18133]
Step 1 of 3: sulfate adenylyltransferase (EC 2.7.7.4); adenylyl-sulfate kinase (EC 2.7.1.25). Genes: nodQ (BQ8794_50211, A0A1R3VI81)
  sulfate + ATP + H(+) = adenosine 5'-phosphosulfate + diphosphate [RHEA:18133]
  adenosine 5'-phosphosulfate + ATP = 3'-phosphoadenylyl sulfate + ADP + H(+) [RHEA:24152]
